A KEGG organism pathway
Organism: Cygnus atratus (black swan) (Eukaryotes > Animals > Birds > Anseriformes)
Derived from the reference map by orthology, which does not show that the pathway is active here.

[Reactions]
- Morphine (BAN) => Morphine-3-glucuronide. Morphine + UDP-glucuronate <=> Morphine-3-glucuronide + UDP (R08262, EC 2.4.1.17). Catalysed by glucuronosyltransferase: 118243138, 118243162, 118243164, 118243165, 118247811, 118259196, 126913347.
- Morphine (BAN) => Morphine-6-glucuronide. Morphine + UDP-glucuronate <=> Morphine-6-glucuronide + UDP (R08263, EC 2.4.1.17). Catalysed by glucuronosyltransferase: 118243138, 118243162, 118243164, 118243165, 118247811, 118259196, 126913347.
- Codeine (USP) => Codeine-6-glucuronide. UDP-glucuronate + Codeine <=> UDP + Codeine-6-glucuronide (R08261, EC 2.4.1.17). Catalysed by glucuronosyltransferase: 118243138, 118243162, 118243164, 118243165, 118247811, 118259196, 126913347.
- Tamoxifen (INN) => Tamoxifen N-oxide. Tamoxifen + Oxygen + NADPH + H+ <=> Tamoxifen N-oxide + NADP+ + H2O (R08266, EC 1.14.13.8). Catalysed by dimethylaniline monooxygenase (N-oxide forming) / hypotaurine monooxygenase: 118243315, 118243349, 118243350, 118243459.
- Aldophosphamide => 4-Glutathionyl cyclophosphamide. Aldophosphamide + Glutathione <=> 4-Glutathionyl cyclophosphamide + H2O (R08280, EC 2.5.1.18). Catalysed by glutathione S-transferase: MGST3 (118243558), 118246216, 118246217, 118246218, 118246219, GSTO1 (118248579), MGST2 (118249032), MGST1 (118250134), GSTT2B (118253031), 118253032, 118259529, 118260422, 118260423, 118260424, 118260425, 118260427; prostaglandin-H2 D-isomerase / glutathione transferase: HPGDS (118244204); glutathione S-transferase kappa 1: GSTK1 (118247541).
- Aldophosphamide => Alcophosphamide. Aldophosphamide + NADH + H+ <=> Alcophosphamide + NAD+ (R08281, EC 1.1.1.1). Catalysed by S-(hydroxymethyl)glutathione dehydrogenase / alcohol dehydrogenase: 118250534; alcohol dehydrogenase 1/7: 118243545, 118245725, 118259454, 118261538.
- Aldophosphamide => Carboxyphosphamide. Aldophosphamide + NAD+ + H2O <=> Carboxyphosphamide + NADH + H+ (R08282, EC 1.2.1.5). Catalysed by aldehyde dehydrogenase (NAD(P)+): 118244692, 118244693.
- Aldophosphamide => Carboxyphosphamide. Aldophosphamide + NADP+ + H2O <=> Carboxyphosphamide + NADPH + H+ (R08283, EC 1.2.1.5). Catalysed by aldehyde dehydrogenase (NAD(P)+): 118244692, 118244693.
- 2-Phenyl-1,3-propanediol monocarbamate => 3-Carbamoyl-2-phenylpropionaldehyde. 2-Phenyl-1,3-propanediol monocarbamate + NAD+ <=> 3-Carbamoyl-2-phenylpropionaldehyde + NADH + H+ (R08306, EC 1.1.1.1). Catalysed by S-(hydroxymethyl)glutathione dehydrogenase / alcohol dehydrogenase: 118250534; alcohol dehydrogenase 1/7: 118243545, 118245725, 118259454, 118261538.
- 3-Carbamoyl-2-phenylpropionaldehyde => 3-Carbamoyl-2-phenylpropionic acid. 3-Carbamoyl-2-phenylpropionaldehyde + NAD+ + H2O <=> 3-Carbamoyl-2-phenylpropionic acid + NADH + H+ (R08307, EC 1.2.1.5). Catalysed by aldehyde dehydrogenase (NAD(P)+): 118244692, 118244693.
- 4-Hydroxy-5-phenyltetrahydro-1,3-oxazin-2-one => 5-Phenyl-1,3-oxazinane-2,4-dione. 4-Hydroxy-5-phenyltetrahydro-1,3-oxazin-2-one + NAD+ <=> 5-Phenyl-1,3-oxazinane-2,4-dione + NADH + H+ (R08310, EC 1.1.1.1). Catalysed by S-(hydroxymethyl)glutathione dehydrogenase / alcohol dehydrogenase: 118250534; alcohol dehydrogenase 1/7: 118243545, 118245725, 118259454, 118261538.
- Didemethylcitalopram => Citalopram aldehyde. Didemethylcitalopram + H2O + Oxygen <=> Citalopram aldehyde + Ammonia + Hydrogen peroxide (R08348, EC 1.4.3.4). Catalysed by monoamine oxidase: 118245697, MAOB (118245758).
- Citalopram aldehyde => Citalopram propionic acid. Citalopram aldehyde + H2O + Oxygen <=> Citalopram propionic acid + Hydrogen peroxide (R08349, EC 1.2.3.1). Catalysed by aldehyde oxidase: AOX1 (118260962).
- Demethylcitalopram => Citalopram aldehyde. Demethylcitalopram + Oxygen + H2O <=> Citalopram aldehyde + Methylamine + Hydrogen peroxide (R08347, EC 1.4.3.4). Catalysed by monoamine oxidase: 118245697, MAOB.
- Citalopram (USP/INN) => Citalopram aldehyde. Citalopram + Oxygen + H2O <=> Citalopram aldehyde + Dimethylamine + Hydrogen peroxide (R08346, EC 1.4.3.4). Catalysed by monoamine oxidase: 118245697, MAOB.

This pathway is Drug metabolism - cytochrome P450 - Cygnus atratus (black swan).
KEGG pathway cata00982
Class: Metabolism > Xenobiotics biodegradation and metabolism
